Organism: Acidithiobacillus caldus ATCC 51756. Proteins placed by automatic annotation (unreviewed entries).

Sub-pathway: ADP-L-glycero-beta-D-manno-heptose from D-glycero-beta-D-manno-heptose 7-phosphate
Step 4 of 4: ADP-glyceromanno-heptose 6-epimerase (EC 5.1.3.20). Genes: hldD (Acaty_c1396, A0A059ZZE9)
  ADP-D-glycero-beta-D-manno-heptose = ADP-L-glycero-beta-D-manno-heptose [RHEA:17577]

Pathway: ADP-L-glycero-beta-D-manno-heptose biosynthesis (nucleotide-sugar biosynthesis) in Acidithiobacillus caldus ATCC 51756.
